Organism: Glaciimonas immobilis. Proteins placed by automatic annotation (unreviewed entries).

Sub-pathway: L-leucine from 3-methyl-2-oxobutanoate
Step 1 of 4: 2-isopropylmalate synthase (EC 2.3.3.13). Genes: leuA (HNR39_001085, A0A840RQJ4), leuA (HNR39_004520, A0A840S227)
  3-methyl-2-oxobutanoate + acetyl-CoA + H2O = (2S)-2-isopropylmalate + CoA + H(+) [RHEA:21524]
Step 2 of 4: 3-isopropylmalate dehydratase (EC 4.2.1.33). Genes: HNR39_001725 (A0A840RQA2), leuC (HNR39_003769, A0A840RTN5), leuD (HNR39_003768, A0A840RYG4)
  (2R,3S)-3-isopropylmalate = (2S)-2-isopropylmalate [RHEA:32287]
Step 3 of 4: 3-isopropylmalate dehydrogenase (EC 1.1.1.85). Genes: leuB (HNR39_003767, A0A840RVL1)
  (2R,3S)-3-isopropylmalate + NAD(+) = 4-methyl-2-oxopentanoate + CO2 + NADH [RHEA:32271]
Step 4 of 4: branched-chain-amino-acid transaminase (EC 2.6.1.42). Genes: ilvE (HNR39_002108, A0A840RRE9)
  L-isoleucine + 2-oxoglutarate = (S)-3-methyl-2-oxopentanoate + L-glutamate [RHEA:24801]
  L-leucine + 2-oxoglutarate = 4-methyl-2-oxopentanoate + L-glutamate [RHEA:18321]
  L-valine + 2-oxoglutarate = 3-methyl-2-oxobutanoate + L-glutamate [RHEA:24813]

Pathway: L-leucine biosynthesis (amino-acid biosynthesis) in Glaciimonas immobilis.
